Pathway: Sulfur metabolism - Colossoma macropomum (tambaqui)
KEGG pathway cmao00920
Organism: Colossoma macropomum (tambaqui) (Eukaryotes > Animals > Fishes > Characiformes)
Derived from the reference map by orthology, which does not show that the pathway is active here.
Class: Metabolism > Energy metabolism

Reactions
  Sulfate <=> Adenylyl sulfate. ATP + Sulfate <=> Diphosphate + Adenylyl sulfate (R00529, EC 2.7.7.4). Catalysed by 3'-phosphoadenosine 5'-phosphosulfate synthase: papss2b (118809577), papss1 (118810867), papss2a (118824127).
  Adenylyl sulfate => 3'-Phosphoadenylyl sulfate. ATP + Adenylyl sulfate <=> ADP + 3'-Phosphoadenylyl sulfate (R00509, EC 2.7.1.25). Catalysed by 3'-phosphoadenosine 5'-phosphosulfate synthase: papss2b, papss1, papss2a.
  3'-Phosphoadenylyl sulfate => Adenylyl sulfate. 3'-Phosphoadenylyl sulfate + H2O <=> Adenylyl sulfate + Orthophosphate (R00508, EC 3.1.3.7). Catalysed by 3'(2'), 5'-bisphosphate nucleotidase: bpnt1 (118815842); Golgi-resident PAP phosphatase: bpnt2 (118797129).
  Sulfite => Sulfate. Sulfite + Oxygen + H2O <=> Sulfate + Hydrogen peroxide (R00533, EC 1.8.3.1). Catalysed by sulfite oxidase: suox (118799304).
  Hydrogen sulfide => S-Sulfanylglutathione. Hydrogen sulfide + Glutathione + Quinone <=> S-Sulfanylglutathione + Hydroquinone (R11929, EC 1.8.5.8). Catalysed by eukaryotic sulfide quinone oxidoreductase: sqor (118811699).
  S-Sulfanylglutathione => Sulfite. S-Sulfanylglutathione + Oxygen + H2O <=> Glutathione + Sulfite (R08678, EC 1.13.11.18). Catalysed by sulfur dioxygenase: ethe1 (118798912).
  Methanethiol => Hydrogen sulfide. Methanethiol + Oxygen + H2O <=> Hydrogen sulfide + Formaldehyde + Hydrogen peroxide (R01851, EC 1.8.3.4). Catalysed by methanethiol oxidase: selenbp1 (118821483).
  Thiosulfate => Sulfite. Thiosulfate + Cyanide ion <=> Sulfite + Thiocyanate (R01931, EC 2.8.1.1). Catalysed by thiosulfate/3-mercaptopyruvate sulfurtransferase: zgc:162544 (118805370), 118807887.
